Organism: Lachancea thermotolerans CBS 6340. Proteins placed by automatic annotation (unreviewed entries).

Member: very-long-chain (3R)-3-hydroxyacyl-CoA dehydratase (EC 4.2.1.134). Genes: KLTH0D03410g (C5DG93)
  a very-long-chain (3R)-3-hydroxyacyl-CoA = a very-long-chain (2E)-enoyl-CoA + H2O [RHEA:45812]
Member: very-long-chain 3-oxoacyl-CoA reductase (EC 1.1.1.330). Genes: KLTH0E11902g (C5DIE6)
  a very-long-chain (3R)-3-hydroxyacyl-CoA + NADP(+) = a very-long-chain 3-oxoacyl-CoA + NADPH + H(+) [RHEA:48680]

Pathway: fatty acid biosynthesis (lipid metabolism) in Lachancea thermotolerans CBS 6340.
